Amino acid metabolism > degradation > branched-chain amino acid > acyl-CoA dehydrogenase oxidation > electron transfer flavoprotein-ubiquinone oxidoreductase (ETF-QO)
Dioscorea dumetorum, MapMan bin assignment (PLAZA 5.0)

Identifier: 4.2.7.8.2
Parent bin: Amino acid metabolism > degradation > branched-chain amino acid > acyl-CoA dehydrogenase oxidation

Genes assigned to this bin (2):
- DDU469G0194
- DDU292G0022
